# Carbohydrate metabolism > oligosaccharide metabolism > stachyose synthase

Organism: Tripterygium wilfordii
Source: MapMan bin assignment (PLAZA 5.0)

Genes assigned to this bin (2):
- TWI36G0240
- TWI09G0404

Identifier: 3.4.3
Parent bin: Carbohydrate metabolism > oligosaccharide metabolism
